Organism: Oryza sativa ssp. indica
Source: MapMan bin assignment (PLAZA 5.0)

PPP Fe-Zn-dependent families (37):
OsR498G0100264200.01, OsR498G0100861600.01, OsR498G0100904600.01, OsR498G0101474500.01, OsR498G0101802300.01, OsR498G0203135000.01, OsR498G0203225400.01, OsR498G0203248800.01, OsR498G0205020200.01, OsR498G0305290200.01, OsR498G0305643500.01, OsR498G0306665600.01, OsR498G0306806200.01, OsR498G0307234100.01, OsR498G0307356300.01, OsR498G0408787800.01, OsR498G0509723500.01, OsR498G0509740100.01, OsR498G0509774100.01, OsR498G0509853800.01, OsR498G0509982500.01, OsR498G0511316100.01, OsR498G0611677000.01, OsR498G0612202300.01, OsR498G0612775700.01,
OsR498G0612814100.01, OsR498G0713984000.01, OsR498G0815094200.01, OsR498G0816232300.01, OsR498G0916826000.01, OsR498G0916928500.01, OsR498G0917889800.01, OsR498G1018639800.01, OsR498G1018704300.01, OsR498G1018900500.01, OsR498G1119742100.01, OsR498G1222118200.01

PPM/PP2C Mn/Mg-dependent families (62):
OsR498G0100727600.01, OsR498G0101108400.01, OsR498G0101409500.01, OsR498G0101683700.01, OsR498G0102325500.01, OsR498G0102789600.01, OsR498G0202977900.01, OsR498G0203090900.01, OsR498G0203247900.01, OsR498G0203347900.01, OsR498G0203782000.01, OsR498G0204138000.01, OsR498G0204550600.01, OsR498G0204571900.01, OsR498G0305193500.01, OsR498G0305432300.01, OsR498G0305645600.01, OsR498G0305670300.01, OsR498G0305739300.01, OsR498G0305771800.01, OsR498G0306030300.01, OsR498G0306105100.01, OsR498G0307086600.01, OsR498G0307290000.01, OsR498G0307319500.01,
OsR498G0408083400.01, OsR498G0408494800.01, OsR498G0408665200.01, OsR498G0408675800.01, OsR498G0409256200.01, OsR498G0409426000.01, OsR498G0509589700.01, OsR498G0509680700.01, OsR498G0510639400.01, OsR498G0510979800.01, OsR498G0511375800.01, OsR498G0511428000.01, OsR498G0511446600.01, OsR498G0611718800.01, OsR498G0612664000.01, OsR498G0612664400.01, OsR498G0612881900.01, OsR498G0613075200.01, OsR498G0613244800.01, OsR498G0613310200.01, OsR498G0713401800.01, OsR498G0714392000.01, OsR498G0714591800.01, OsR498G0715004500.01, OsR498G0816399200.01,
OsR498G0917159900.01, OsR498G0917364300.01, OsR498G0917618800.01, OsR498G0917942600.01, OsR498G1019118900.01, OsR498G1019131700.01, OsR498G1119301500.01, OsR498G1119687300.01, OsR498G1119930100.01, OsR498G1220808500.01, OsR498G1221088800.01, OsR498G1221945900.01

MapMan bin: Protein modification > phosphorylation > protein serine/threonine phosphatase superfamily
Identifier: 18.4.25
Parent bin: Protein modification > phosphorylation
Child terms with annotated genes: Protein modification > phosphorylation > protein serine/threonine phosphatase superfamily > PPP Fe-Zn-dependent phosphatase families (37); Protein modification > phosphorylation > protein serine/threonine phosphatase superfamily > PPM/PP2C Mn/Mg-dependent phosphatase families (62)
